Pathway: Pyrimidine metabolism - Mariprofundus ferrinatatus
KEGG pathway mfn00240
Organism: Mariprofundus ferrinatatus (Prokaryotes > Bacteria > other Pseudomonadota > Mariprofundus)
The steps and any description are KEGG's general ones. This genome's genes are matched to them by orthology.
Class: Metabolism > Nucleotide metabolism

## Pyrimidine ribonucleotide biosynthesis, UMP => UDP/UTP,CDP/CTP (module M00052, complete in this genome)
Step 1: UMP <=> UDP. ATP + UMP <=> ADP + UDP (R00158, EC 2.7.4.22). Catalysed by uridylate kinase: Ga0123462_1481.
Step 2: UDP <=> UTP. ATP + UDP <=> ADP + UTP (R00156, EC 2.7.4.6). Catalysed by nucleoside-diphosphate kinase: Ga0123462_1024.
Step 3: UTP => CTP. ATP + UTP + Ammonia <=> ADP + Orthophosphate + CTP (R00571, EC 6.3.4.2). Catalysed by CTP synthase: Ga0123462_0445. Alternatively: ATP + UTP + L-Glutamine + H2O <=> ADP + Orthophosphate + CTP + L-Glutamate (R00573, EC 6.3.4.2). Catalysed by CTP synthase: Ga0123462_0445.
Step 4: CTP <=> CDP. ATP + CDP <=> ADP + CTP (R00570, EC 2.7.4.6). Catalysed by nucleoside-diphosphate kinase: Ga0123462_1024.

## De novo pyrimidine biosynthesis, glutamine (+ PRPP) => UMP (module M00051, partly present)
Step 1: L-Glutamine => Carbamoyl phosphate. 2 ATP + L-Glutamine + HCO3- + H2O <=> 2 ADP + Orthophosphate + L-Glutamate + Carbamoyl phosphate (R00575, EC 6.3.5.5). Catalysed by carbamoyl-phosphate synthase large subunit: Ga0123462_0940; carbamoyl-phosphate synthase small subunit: Ga0123462_0664.
Step 2: Carbamoyl phosphate => N-Carbamoyl-L-aspartate. Carbamoyl phosphate + L-Aspartate <=> Orthophosphate + N-Carbamoyl-L-aspartate (R01397, EC 2.1.3.2). Catalysed by aspartate carbamoyltransferase catalytic subunit: Ga0123462_1959.
Step 3: N-Carbamoyl-L-aspartate <=> (S)-Dihydroorotate. (S)-Dihydroorotate + H2O <=> N-Carbamoyl-L-aspartate (R01993, EC 3.5.2.3). Catalysed by dihydroorotase: Ga0123462_1958.
Step 4: (S)-Dihydroorotate <=> Orotate. (S)-Dihydroorotate + Fumarate <=> Orotate + Succinate (R01867, EC 1.3.98.1). Catalysed by dihydroorotate dehydrogenase (fumarate): Ga0123462_0818. Alternatively: (S)-Dihydroorotate + NAD+ <=> Orotate + H+ + NADH (R01869, EC 1.3.1.14). Catalysed by dihydroorotate dehydrogenase electron transfer subunit: Ga0123462_1957; dihydroorotate dehydrogenase (NAD+) catalytic subunit: Ga0123462_1523.
Step 5: Orotate + 5-Phospho-alpha-D-ribose 1-diphosphate <=> Orotidine 5'-phosphate. Orotidine 5'-phosphate + Diphosphate <=> Orotate + 5-Phospho-alpha-D-ribose 1-diphosphate (R01870, EC 2.4.2.10). Catalysed by orotate phosphoribosyltransferase: Ga0123462_1302.
Step 6: Orotidine 5'-phosphate => UMP. Orotidine 5'-phosphate <=> UMP + CO2 (R00965, EC 4.1.1.23). Catalysed by orotidine-5'-phosphate decarboxylase: Ga0123462_0579.

## Pyrimidine deoxyribonucleotide biosynthesis, UDP => dTTP (module M00938, partly present)
Step 1: UDP => dUDP. dUDP + Thioredoxin disulfide + H2O <=> Thioredoxin + UDP (R02018, EC 1.17.4.1). Catalysed by ribonucleoside-diphosphate reductase alpha chain: Ga0123462_0150.
Step 2: dUDP <=> dUTP. ATP + dUDP <=> ADP + dUTP (R02331, EC 2.7.4.6). Catalysed by nucleoside-diphosphate kinase: Ga0123462_1024.
Step 3: dUTP => dUMP. dUTP + H2O <=> dUMP + Diphosphate (R02100, EC 3.6.1.23). Catalysed by dUTP diphosphatase: Ga0123462_0519.
Step 4: dUMP => dTMP. dUMP + 5,10-Methylenetetrahydrofolate <=> Dihydrofolate + dTMP (R02101, EC 2.1.1.45). Catalysed by thymidylate synthase: Ga0123462_2012.
Step 5: dTMP => dTDP. ATP + dTMP <=> ADP + dTDP (R02094, EC 2.7.4.9). Catalysed by dTMP kinase: Ga0123462_1227.
Step 6: dTDP <=> dTTP. ATP + dTDP <=> ADP + dTTP (R02093, EC 2.7.4.6). Catalysed by nucleoside-diphosphate kinase: Ga0123462_1024.

## Deoxyribonucleotide biosynthesis, ADP/GDP/CDP/UDP => dATP/dGTP/dCTP/dUTP (module M00053, partly present)
Step 1: ADP => dADP. dADP + Thioredoxin disulfide + H2O <=> Thioredoxin + ADP (R02017, EC 1.17.4.1). Catalysed by ribonucleoside-diphosphate reductase alpha chain: Ga0123462_0150.
Step 2: dADP => dATP. ATP + dADP <=> ADP + dATP (R01137, EC 2.7.4.6). Catalysed by nucleoside-diphosphate kinase: Ga0123462_1024.
Step 3: New starting compound: GDP => dGDP. dGDP + Thioredoxin disulfide + H2O <=> GDP + Thioredoxin (R02019, EC 1.17.4.1). Catalysed by ribonucleoside-diphosphate reductase alpha chain: Ga0123462_0150.
Step 4: dGDP => dGTP. ATP + dGDP <=> ADP + dGTP (R01857, EC 2.7.4.6). Catalysed by nucleoside-diphosphate kinase: Ga0123462_1024.
Step 5: New starting compound: CDP => dCDP. dCDP + Thioredoxin disulfide + H2O <=> Thioredoxin + CDP (R02024, EC 1.17.4.1). Catalysed by ribonucleoside-diphosphate reductase alpha chain: Ga0123462_0150.
Step 6: dCDP <=> dCTP. ATP + dCDP <=> ADP + dCTP (R02326, EC 2.7.4.6). Catalysed by nucleoside-diphosphate kinase: Ga0123462_1024.
Step 7: New starting compound: UDP => dUDP. Reaction R02018 (Ga0123462_0150), as in step 1 of module M00938.
Step 8: dUDP <=> dUTP. Reaction R02331 (Ga0123462_1024), as in step 2 of module M00938.

## Further reactions
  3-Ureidopropionate => beta-Alanine. 3-Ureidopropionate + H2O <=> beta-Alanine + CO2 + Ammonia (R00905, EC 3.5.1.6). Catalysed by beta-ureidopropionase / N-carbamoyl-L-amino-acid hydrolase: Ga0123462_0494.
  (R)-3-Ureidoisobutyrate => (R)-3-Amino-2-methylpropanoate. (R)-3-Ureidoisobutyrate + H2O <=> (R)-3-Amino-2-methylpropanoate + CO2 + Ammonia (R04666, EC 3.5.1.6). Catalysed by beta-ureidopropionase / N-carbamoyl-L-amino-acid hydrolase: Ga0123462_0494.
  Uracil => UMP. UMP + Diphosphate <=> Uracil + 5-Phospho-alpha-D-ribose 1-diphosphate (R00966, EC 2.4.2.9). Catalysed by pyrimidine operon attenuation protein / uracil phosphoribosyltransferase: Ga0123462_1960.
  UMP => Uridine. UMP + H2O <=> Uridine + Orthophosphate (R00963, EC 3.1.3.5). Catalysed by 5'-nucleotidase: Ga0123462_0850.
  Uridine <=> Uracil. Uridine + Orthophosphate <=> Uracil + alpha-D-Ribose 1-phosphate (R01876, EC 2.4.2.2). Catalysed by purine/pyrimidine-nucleoside phosphorylase: Ga0123462_0428.
  dUMP => dUDP. ATP + dUMP <=> ADP + dUDP (R02098, EC 2.7.4.9). Catalysed by dTMP kinase: Ga0123462_1227.
  dUMP => Deoxyuridine. dUMP + H2O <=> Deoxyuridine + Orthophosphate (R02102, EC 3.1.3.5). Catalysed by 5'-nucleotidase: Ga0123462_0850.
  Deoxyuridine <=> Uracil. Deoxyuridine + Orthophosphate <=> Uracil + 2-Deoxy-D-ribose 1-phosphate (R02484, EC 2.4.2.4). Catalysed by thymidine phosphorylase: Ga0123462_0807.
  dTMP => Thymidine. dTMP + H2O <=> Thymidine + Orthophosphate (R01569, EC 3.1.3.5). Catalysed by 5'-nucleotidase: Ga0123462_0850.
  Thymidine <=> Thymine + 2-Deoxy-D-ribose 1-phosphate. Thymidine + Orthophosphate <=> Thymine + 2-Deoxy-D-ribose 1-phosphate (R01570, EC 2.4.2.2, 2.4.2.4). Catalysed by thymidine phosphorylase: Ga0123462_0807; purine/pyrimidine-nucleoside phosphorylase: Ga0123462_0428.
  dTTP => dTMP. dTTP + H2O <=> dTMP + Diphosphate (R11323, EC 3.6.1.-). Catalysed by nucleoside triphosphate pyrophosphatase: Ga0123462_1735.
  UTP => UMP. UTP + H2O <=> UMP + Diphosphate (R00662, EC 3.6.1.-). Catalysed by nucleoside triphosphate pyrophosphatase: Ga0123462_1735.
  CTP => CMP. CTP + H2O <=> CMP + Diphosphate (R00515, EC 3.6.1.-). Catalysed by nucleoside triphosphate pyrophosphatase: Ga0123462_1735.
  Cytosine => Uracil. Cytosine + H2O <=> Uracil + Ammonia (R00974, EC 3.5.4.1). Catalysed by cytosine/creatinine deaminase: Ga0123462_2024.
  Cytosine <=> Cytidine. Cytidine + Orthophosphate <=> Cytosine + alpha-D-Ribose 1-phosphate (R02296, EC 2.4.2.2). Catalysed by purine/pyrimidine-nucleoside phosphorylase: Ga0123462_0428.
  CMP => Cytidine. CMP + H2O <=> Cytidine + Orthophosphate (R00511, EC 3.1.3.5). Catalysed by 5'-nucleotidase: Ga0123462_0850.
  CMP <=> CDP. ATP + CMP <=> ADP + CDP (R00512, EC 2.7.4.25). Catalysed by CMP/dCMP kinase: Ga0123462_0574.
  dCMP => Deoxycytidine. dCMP + H2O <=> Deoxycytidine + Orthophosphate (R01664, EC 3.1.3.5). Catalysed by 5'-nucleotidase: Ga0123462_0850.
  dCMP <=> dCDP. ATP + dCMP <=> ADP + dCDP (R01665, EC 2.7.4.25). Catalysed by CMP/dCMP kinase: Ga0123462_0574.
  2'-Deoxy-5-hydroxymethylcytidine-5'-diphosphate => 2'-Deoxy-5-hydroxymethylcytidine-5'-triphosphate. 2'-Deoxy-5-hydroxymethylcytidine-5'-diphosphate + ATP <=> 2'-Deoxy-5-hydroxymethylcytidine-5'-triphosphate + ADP (R00139, EC 2.7.4.6). Catalysed by nucleoside-diphosphate kinase: Ga0123462_1024.
  dCTP => dUTP. dCTP + H2O <=> dUTP + Ammonia (R02325, EC 3.5.4.13). Catalysed by dCTP deaminase: Ga0123462_0262.
  5-Methylcytosine => Thymine. 5-Methylcytosine + H2O <=> Thymine + Ammonia (R01411, EC 3.5.4.1). Catalysed by cytosine/creatinine deaminase: Ga0123462_2024.
  2',3'-Cyclic UMP => 3'-UMP. 2',3'-Cyclic UMP + H2O <=> 3'-UMP (R03538, EC 3.1.4.16). Catalysed by 2',3'-cyclic-nucleotide 2'-phosphodiesterase: Ga0123462_0097.
  2',3'-Cyclic CMP => 3'-CMP. 2',3'-Cyclic CMP + H2O <=> 3'-CMP (R03929, EC 3.1.4.16). Catalysed by 2',3'-cyclic-nucleotide 2'-phosphodiesterase: Ga0123462_0097.

## Compounds on the reference map, across all species
UDP; DNA; RNA; CMP; CTP; L-Glutamine; UTP; Urea; beta-Alanine; UMP; Uracil; CDP; 5-Phospho-alpha-D-ribose 1-diphosphate; Carbamoyl phosphate; Thymine; Thymidine; 3-Oxopropanoate; dCMP; Orotate; Uridine; (S)-Dihydroorotate; dTDP; dTMP; dUMP; Cytosine; Malonate; 5,6-Dihydrouracil; N-Carbamoyl-L-aspartate; dCTP; dTTP; dUTP; Cytidine; Deoxyuridine; 2-Deoxy-D-ribose 1-phosphate; dCDP; Barbiturate; Deoxycytidine; 3',5'-Cyclic CMP; 3-Hydroxypropanoate; Orotidine 5'-phosphate; Pseudouridine 5'-phosphate; (R)-3-Amino-2-methylpropanoate; dUDP; 3'-UMP; Carbamate; Pseudouridine; Methylmalonate; 2',3'-Cyclic CMP; 2',3'-Cyclic UMP; 5-Methylcytosine; 3-Ureidopropionate; 5-Hydroxymethyldeoxycytidylate; 5-Methylbarbiturate; 3'-CMP; P1,P4-Bis(5'-uridyl) tetraphosphate; 2'-Deoxy-5-hydroxymethylcytidine-5'-diphosphate; 2'-Deoxy-5-hydroxymethylcytidine-5'-triphosphate; 3-Oxo-3-ureidopropanoate; (Z)-3-Ureidoacrylate peracid; (Z)-3-Peroxyaminoacrylate; Aminoacrylate; Ureidoacrylate; 3-Oxo-3-ureidoisobutyrate; (R)-5,6-Dihydrothymine; (R)-3-Ureidoisobutyrate; 3',5'-Cyclic UMP

## Modules complete in this genome
  Pyrimidine ribonucleotide biosynthesis, UMP => UDP/UTP,CDP/CTP (M00052)

## Related pathways
  Pentose phosphate pathway; Arginine biosynthesis; Alanine, aspartate and glutamate metabolism; Valine, leucine and isoleucine degradation; beta-Alanine metabolism
